Succinyl-CoA degradation in Daphnia pulex

Class: Ketone metabolism. Proteins placed by automatic annotation (unreviewed entries).

Sub-pathway: acetoacetyl-CoA from succinyl-CoA
Step 1 of 1: 3-oxoacid CoA-transferase (EC 2.8.3.5). Genes: DAPPUDRAFT_220335 (E9FSH9)
  a 3-oxo acid + succinyl-CoA = a 3-oxoacyl-CoA + succinate [RHEA:24564]
